Multi-process regulation > UPR (Unfolded Protein Response) signalling > S1P/S2P-bZIP17/28 pathway > transcription factor protease (S1P)
Calamus simplicifolius, MapMan bin assignment (PLAZA 5.0)

Identifier: 27.11.2.1
Parent bin: Multi-process regulation > UPR (Unfolded Protein Response) signalling > S1P/S2P-bZIP17/28 pathway

Genes assigned to this bin (1):
- CALSI_Maker00037724
